Organism: Amborella trichopoda
Source: MapMan bin assignment (PLAZA 5.0)

Genes assigned to this bin (2):
- ATR0594G147
- ATR0996G004

MapMan bin: Coenzyme metabolism > iron-sulfur cluster assembly machinery > mitochondrial ISC system > assembly phase > scaffold protein (ISU)
Identifier: 7.11.2.1.2
Parent bin: Coenzyme metabolism > iron-sulfur cluster assembly machinery > mitochondrial ISC system > assembly phase
